Organism: Secale cereale
Source: MapMan bin assignment (PLAZA 5.0)

Genes assigned to this bin (1):
- GWHGASIY034095

MapMan bin: Secondary metabolism > terpenoids > carotenoid biosynthesis > xanthophylls > carotenoid hydroxylase activities > carotenoid beta-ring hydroxylase (LUT5)
Identifier: 9.1.6.2.1.2
Parent bin: Secondary metabolism > terpenoids > carotenoid biosynthesis > xanthophylls > carotenoid hydroxylase activities
